A KEGG organism pathway
Organism: Desulfurispirillum indicum (Prokaryotes > Bacteria > Chrysiogenota > Desulfurispirillum)
Genes are placed on KEGG's reference pathway by orthology. The organism may not use every step.
Only part of this genome's gene assignments is listed here.

Reactions:
UDP-N-acetyl-alpha-D-glucosamine => UDP-N-acetyl-3-(1-carboxyvinyl)-D-glucosamine. Phosphoenolpyruvate + UDP-N-acetyl-alpha-D-glucosamine <=> UDP-N-acetyl-3-(1-carboxyvinyl)-D-glucosamine + Orthophosphate (R00660, EC 2.5.1.7). Catalysed by UDP-N-acetylglucosamine 1-carboxyvinyltransferase: Selin_0276.
UDP-N-acetyl-3-(1-carboxyvinyl)-D-glucosamine => UDP-N-acetylmuramate. UDP-N-acetylmuramate + NAD+ <=> UDP-N-acetyl-3-(1-carboxyvinyl)-D-glucosamine + NADH + H+ (R03191, EC 1.3.1.98). Catalysed by UDP-N-acetylmuramate dehydrogenase: Selin_0652.
UDP-N-acetylmuramate => UDP-N-acetylmuramoyl-L-alanine. ATP + UDP-N-acetylmuramate + L-Alanine <=> ADP + Orthophosphate + UDP-N-acetylmuramoyl-L-alanine (R03193, EC 6.3.2.8). Catalysed by UDP-N-acetylmuramate--alanine ligase: Selin_0651.
UDP-N-acetylmuramoyl-L-alanine => UDP-N-acetylmuramoyl-L-alanyl-D-glutamate. ATP + UDP-N-acetylmuramoyl-L-alanine + D-Glutamate <=> ADP + Orthophosphate + UDP-N-acetylmuramoyl-L-alanyl-D-glutamate (R02783, EC 6.3.2.9). Catalysed by UDP-N-acetylmuramoylalanine--D-glutamate ligase: Selin_0429.
UDPMurNAc(oyl-L-Ala-D-gamma-Glu-L-Lys-D-Ala-D-Ala) + di-trans,poly-cis-Undecaprenyl phosphate => MurAc(oyl-L-Ala-D-gamma-Glu-L-Lys-D-Ala-D-Ala)-diphospho-undecaprenol. UDPMurNAc(oyl-L-Ala-D-gamma-Glu-L-Lys-D-Ala-D-Ala) + di-trans,poly-cis-Undecaprenyl phosphate <=> UMP + MurAc(oyl-L-Ala-D-gamma-Glu-L-Lys-D-Ala-D-Ala)-diphospho-undecaprenol (R05629, EC 2.7.8.13). Catalysed by phospho-N-acetylmuramoyl-pentapeptide-transferase: Selin_0428.
MurAc(oyl-L-Ala-D-gamma-Glu-L-Lys-D-Ala-D-Ala)-diphospho-undecaprenol => Undecaprenyl-diphospho-N-acetylmuramoyl-(N-acetylglucosamine)-L-alanyl-gamma-D-glutamyl-L-lysyl-D-alanyl-D-alanine. MurAc(oyl-L-Ala-D-gamma-Glu-L-Lys-D-Ala-D-Ala)-diphospho-undecaprenol + UDP-N-acetyl-alpha-D-glucosamine <=> Undecaprenyl-diphospho-N-acetylmuramoyl-(N-acetylglucosamine)-L-alanyl-gamma-D-glutamyl-L-lysyl-D-alanyl-D-alanine + UDP (R05662, EC 2.4.1.227). Catalysed by UDP-N-acetylglucosamine--N-acetylmuramyl-(pentapeptide) pyrophosphoryl-undecaprenol N-acetylglucosamine transferase: Selin_0431.
UDP-N-acetylmuramoyl-L-alanyl-D-glutamate => UDP-N-acetylmuramoyl-L-alanyl-gamma-D-glutamyl-meso-2,6-diaminopimelate. ATP + UDP-N-acetylmuramoyl-L-alanyl-D-glutamate + meso-2,6-Diaminoheptanedioate <=> ADP + Orthophosphate + UDP-N-acetylmuramoyl-L-alanyl-gamma-D-glutamyl-meso-2,6-diaminopimelate (R02788, EC 6.3.2.13). Catalysed by UDP-N-acetylmuramoyl-L-alanyl-D-glutamate--2,6-diaminopimelate ligase: Selin_2046.
UDP-N-acetylmuramoyl-L-alanyl-D-glutamyl-6-carboxy-L-lysyl-D-alanyl-D-alanine + di-trans,poly-cis-Undecaprenyl phosphate => Undecaprenyl-diphospho-N-acetylmuramoyl-L-alanyl-D-glutamyl-meso-2,6-diaminopimeloyl-D-alanyl-D-alanine. UDP-N-acetylmuramoyl-L-alanyl-D-glutamyl-6-carboxy-L-lysyl-D-alanyl-D-alanine + di-trans,poly-cis-Undecaprenyl phosphate <=> UMP + Undecaprenyl-diphospho-N-acetylmuramoyl-L-alanyl-D-glutamyl-meso-2,6-diaminopimeloyl-D-alanyl-D-alanine (R05630, EC 2.7.8.13). Catalysed by phospho-N-acetylmuramoyl-pentapeptide-transferase: Selin_0428.
Undecaprenyl-diphospho-N-acetylmuramoyl-L-alanyl-D-glutamyl-meso-2,6-diaminopimeloyl-D-alanyl-D-alanine => Undecaprenyl-diphospho-N-acetylmuramoyl-(N-acetylglucosamine)-L-alanyl-D-glutamyl-meso-2,6-diaminopimeloyl-D-alanyl-D-alanine. Undecaprenyl-diphospho-N-acetylmuramoyl-L-alanyl-D-glutamyl-meso-2,6-diaminopimeloyl-D-alanyl-D-alanine + UDP-N-acetyl-alpha-D-glucosamine <=> Undecaprenyl-diphospho-N-acetylmuramoyl-(N-acetylglucosamine)-L-alanyl-D-glutamyl-meso-2,6-diaminopimeloyl-D-alanyl-D-alanine + UDP (R05032, EC 2.4.1.227). Catalysed by UDP-N-acetylglucosamine--N-acetylmuramyl-(pentapeptide) pyrophosphoryl-undecaprenol N-acetylglucosamine transferase: Selin_0431.
UDP-N-acetyl-3-(1-carboxyvinyl)-D-glucosamine => UDP-N-acetylmuramate. UDP-N-acetylmuramate + NADP+ <=> UDP-N-acetyl-3-(1-carboxyvinyl)-D-glucosamine + NADPH + H+ (R03192, EC 1.3.1.98). Catalysed by UDP-N-acetylmuramate dehydrogenase: Selin_0652.
D-Alanine <=> D-Alanyl-D-alanine. ATP + 2 D-Alanine <=> ADP + Orthophosphate + D-Alanyl-D-alanine (R01150, EC 6.3.2.4). Catalysed by D-alanine-D-alanine ligase: Selin_2266.
di-trans,poly-cis-Undecaprenyl diphosphate => di-trans,poly-cis-Undecaprenyl phosphate. di-trans,poly-cis-Undecaprenyl diphosphate + H2O <=> di-trans,poly-cis-Undecaprenyl phosphate + Orthophosphate (R05627, EC 3.6.1.27). Catalysed by undecaprenyl-diphosphatase: Selin_1145.

Other genes on the map:
Selin_2045: Peptidoglycan glycosyltransferase [K03587; EC 3.4.16.4]
Selin_1379: penicillin-binding protein, 1A family [K05366; EC 2.4.99.28, 3.4.16.4]
Selin_0087: penicillin-binding protein 2 [K05515; EC 3.4.16.4]
Selin_1310: Serine-type D-Ala-D-Ala carboxypeptidase [K07258; EC 3.4.16.4]

This pathway is Peptidoglycan biosynthesis - Desulfurispirillum indicum.
KEGG pathway din00550
Class: Metabolism > Glycan biosynthesis and metabolism
